Organism: Brassica rapa
Source: PlantRegMap

Genes with the motif in their promoter (773):
LOC103827588, LOC103827608, LOC103827609, LOC103827611, LOC103827637, LOC103827675, LOC103827691, LOC103827722, LOC103827732, LOC103827929, LOC103827970, LOC103828063, LOC103828108, LOC103828110, LOC103828111, LOC103828113, LOC103828137, LOC103828432, LOC103828610, LOC103828682, LOC103828688, LOC103828730, LOC103828976, LOC103828982, LOC103829125,
LOC103829178, LOC103829179, LOC103829360, LOC103829512, LOC103829556, LOC103829825, LOC103829826, LOC103829888, LOC103829907, LOC103829928, LOC103829941, LOC103829942, LOC103829976, LOC103830005, LOC103830115, LOC103830142, LOC103830288, LOC103830295, LOC103830307, LOC103830386, LOC103830406, LOC103830407, LOC103830695, LOC103830831, LOC103830832,
LOC103830872, LOC103830938, LOC103830979, LOC103830986, LOC103830987, LOC103831067, LOC103831127, LOC103831275, LOC103831316, LOC103831453, LOC103831542, LOC103831544, LOC103831547, LOC103831670, LOC103831743, LOC103831753, LOC103831756, LOC103831864, LOC103831925, LOC103832059, LOC103832060, LOC103832205, LOC103832226, LOC103832229, LOC103832346,
LOC103832585, LOC103832588, LOC103832727, LOC103832746, LOC103832987, LOC103833302, LOC103833313, LOC103833358, LOC103833360, LOC103833361, LOC103833400, LOC103833428, LOC103833445, LOC103833507, LOC103833667, LOC103833686, LOC103833699, LOC103833731, LOC103833762, LOC103833885, LOC103833994, LOC103834031, LOC103834075, LOC103834093, LOC103834111,
LOC103834112, LOC103834156, LOC103834333, LOC103834476, LOC103834508, LOC103834564, LOC103834606, LOC103834661, LOC103834688, LOC103834790, LOC103834791, LOC103834960, LOC103835140, LOC103835177, LOC103835266, LOC103835288, LOC103835350, LOC103835450, LOC103835484, LOC103835512, LOC103835588, LOC103835722, LOC103835739, LOC103835744, LOC103835957,
LOC103835959, LOC103835976, LOC103836066, LOC103836193, LOC103836198, LOC103836448, LOC103836550, LOC103836612, LOC103836617, LOC103836621, LOC103836796, LOC103836799, LOC103836853, LOC103836888, LOC103836893, LOC103836924, LOC103836934, LOC103837125, LOC103837156, LOC103837163, LOC103837285, LOC103837391, LOC103837509, LOC103837540, LOC103837564,
LOC103837610, LOC103837892, LOC103837904, LOC103838070, LOC103838092, LOC103838135, LOC103838146, LOC103838167, LOC103838198, LOC103838204, LOC103838223, LOC103838234, LOC103838252, LOC103838305, LOC103838423, LOC103838526, LOC103838555, LOC103838628, LOC103838763, LOC103838813, LOC103838856, LOC103838989, LOC103839025, LOC103839151, LOC103839236,
LOC103839317, LOC103839403, LOC103839511, LOC103839517, LOC103839568, LOC103839689, LOC103839779, LOC103839870, LOC103839903, LOC103840110, LOC103840138, LOC103840152, LOC103840209, LOC103840350, LOC103840527, LOC103840619, LOC103840621, LOC103840671, LOC103840693, LOC103840891, LOC103840909, LOC103840966, LOC103841052, LOC103841134, LOC103841148,
LOC103841150, LOC103841159, LOC103841163, LOC103841287, LOC103841293, LOC103841349, LOC103841367, LOC103841376, LOC103841509, LOC103841585, LOC103841689, LOC103841699, LOC103841711, LOC103841744, LOC103841848, LOC103841851, LOC103841897, LOC103841918, LOC103841959, LOC103841988, LOC103842058, LOC103842061, LOC103842334, LOC103842414, LOC103842480,
LOC103842484, LOC103842522, LOC103842529, LOC103842592, LOC103842607, LOC103842738, LOC103842777, LOC103842859, LOC103842865, LOC103842904, LOC103842906, LOC103842935, LOC103842938, LOC103842978, LOC103843051, LOC103843266, LOC103843270, LOC103843384, LOC103843426, LOC103843464, LOC103843522, LOC103843548, LOC103843557, LOC103843605, LOC103843633,
LOC103843691, LOC103843692, LOC103843709, LOC103843757, LOC103843775, LOC103843780, LOC103843837, LOC103843904, LOC103844070, LOC103844131, LOC103844170, LOC103844171, LOC103844186, LOC103844351, LOC103844498, LOC103844534, LOC103844560, LOC103844605, LOC103844731, LOC103844739, LOC103844862, LOC103844958, LOC103844970, LOC103845064, LOC103845077,
LOC103845127, LOC103845166, LOC103845253, LOC103845272, LOC103845294, LOC103845320, LOC103845371, LOC103845449, LOC103845597, LOC103845634, LOC103845722, LOC103845788, LOC103845793, LOC103845936, LOC103845976, LOC103845990, LOC103846119, LOC103846211, LOC103846224, LOC103846347, LOC103846452, LOC103846528, LOC103846535, LOC103846569, LOC103846570,
LOC103846702, LOC103846704, LOC103846752, LOC103846878, LOC103846897, LOC103846900, LOC103846901, LOC103846932, LOC103846968, LOC103846991, LOC103846992, LOC103847008, LOC103847043, LOC103847083, LOC103847133, LOC103847341, LOC103847362, LOC103847368, LOC103847379, LOC103847420, LOC103847453, LOC103847462, LOC103847475, LOC103847525, LOC103847575,
LOC103847595, LOC103847659, LOC103847723, LOC103847788, LOC103848014, LOC103848065, LOC103848231, LOC103848273, LOC103848354, LOC103848400, LOC103848466, LOC103848579, LOC103848621, LOC103848675, LOC103848767, LOC103848787, LOC103848856, LOC103848908, LOC103849085, LOC103849104, LOC103849197, LOC103849278, LOC103849292, LOC103849310, LOC103849437,
LOC103849448, LOC103849449, LOC103849502, LOC103849541, LOC103849634, LOC103849640, LOC103849653, LOC103849759, LOC103849781, LOC103849782, LOC103849822, LOC103850036, LOC103850040, LOC103850073, LOC103850466, LOC103850585, LOC103850652, LOC103850674, LOC103850716, LOC103850718, LOC103850727, LOC103850744, LOC103850757, LOC103850780, LOC103850962,
LOC103851028, LOC103851038, LOC103851076, LOC103851138, LOC103851149, LOC103851188, LOC103851228, LOC103851274, LOC103851344, LOC103851385, LOC103851416, LOC103851431, LOC103851449, LOC103851455, LOC103851468, LOC103851540, LOC103851541, LOC103851573, LOC103851649, LOC103851765, LOC103851798, LOC103851799, LOC103851920, LOC103851991, LOC103852024,
LOC103852255, LOC103852552, LOC103852564, LOC103852584, LOC103852638, LOC103852790, LOC103852816, LOC103852847, LOC103852909, LOC103852922, LOC103853169, LOC103853199, LOC103853413, LOC103853471, LOC103853587, LOC103853705, LOC103853746, LOC103853787, LOC103853807, LOC103854137, LOC103854252, LOC103854303, LOC103854344, LOC103854436, LOC103854463,
LOC103854464, LOC103854509, LOC103854538, LOC103854570, LOC103854794, LOC103854916, LOC103854991, LOC103855008, LOC103855047, LOC103855135, LOC103855136, LOC103855151, LOC103855154, LOC103855254, LOC103855289, LOC103855380, LOC103855436, LOC103855514, LOC103855517, LOC103855584, LOC103855631, LOC103855632, LOC103855651, LOC103855689, LOC103855691,
LOC103855734, LOC103855775, LOC103855835, LOC103856147, LOC103856436, LOC103856497, LOC103856736, LOC103856855, LOC103856880, LOC103857165, LOC103857191, LOC103857198, LOC103857265, LOC103857323, LOC103857606, LOC103857650, LOC103857884, LOC103857945, LOC103857990, LOC103857997, LOC103858066, LOC103858126, LOC103858133, LOC103858182, LOC103858219,
LOC103858246, LOC103858289, LOC103858302, LOC103858398, LOC103858453, LOC103858597, LOC103858625, LOC103858653, LOC103858655, LOC103858823, LOC103858995, LOC103858996, LOC103859044, LOC103859047, LOC103859089, LOC103859126, LOC103859144, LOC103859198, LOC103859305, LOC103859327, LOC103859419, LOC103859509, LOC103859625, LOC103859682, LOC103859759,
LOC103859761, LOC103859835, LOC103859875, LOC103860036, LOC103860268, LOC103860276, LOC103860282, LOC103860341, LOC103860443, LOC103860557, LOC103860558, LOC103860619, LOC103860660, LOC103860951, LOC103861037, LOC103861050, LOC103861092, LOC103861118, LOC103861122, LOC103861136, LOC103861234, LOC103861418, LOC103861451, LOC103861465, LOC103861518,
LOC103861723, LOC103861762, LOC103862014, LOC103862094, LOC103862372, LOC103862448, LOC103862459, LOC103862790, LOC103862818, LOC103862902, LOC103862960, LOC103863007, LOC103863026, LOC103863090, LOC103863092, LOC103863174, LOC103863208, LOC103863258, LOC103863309, LOC103863311, LOC103863348, LOC103863375, LOC103863576, LOC103863605, LOC103863636,
LOC103863641, LOC103863731, LOC103863757, LOC103863782, LOC103863799, LOC103863833, LOC103863847, LOC103864015, LOC103864088, LOC103864220, LOC103864305, LOC103864311, LOC103864327, LOC103864334, LOC103864337, LOC103864422, LOC103864509, LOC103864543, LOC103864615, LOC103864721, LOC103864737, LOC103864826, LOC103864840, LOC103864872, LOC103864904,
LOC103864941, LOC103865018, LOC103865044, LOC103865247, LOC103865411, LOC103865418, LOC103865461, LOC103865588, LOC103865589, LOC103865614, LOC103865697, LOC103865722, LOC103865723, LOC103865814, LOC103865904, LOC103865942, LOC103866054, LOC103866098, LOC103866162, LOC103866200, LOC103866205, LOC103866266, LOC103866309, LOC103866432, LOC103866456,
LOC103866495, LOC103866513, LOC103866591, LOC103866600, LOC103866654, LOC103866667, LOC103866712, LOC103866760, LOC103866795, LOC103866814, LOC103866853, LOC103866885, LOC103866940, LOC103866948, LOC103866950, LOC103866994, LOC103867008, LOC103867055, LOC103867135, LOC103867183, LOC103867339, LOC103867344, LOC103867345, LOC103867374, LOC103867375,
LOC103867427, LOC103867435, LOC103867459, LOC103867579, LOC103867627, LOC103867628, LOC103867629, LOC103867701, LOC103867862, LOC103867954, LOC103868025, LOC103868027, LOC103868028, LOC103868029, LOC103868191, LOC103868331, LOC103868351, LOC103868448, LOC103868545, LOC103868571, LOC103868592, LOC103868599, LOC103868628, LOC103868757, LOC103868775,
LOC103868852, LOC103868894, LOC103868924, LOC103868936, LOC103868938, LOC103868947, LOC103868950, LOC103868951, LOC103868969, LOC103869041, LOC103869087, LOC103869190, LOC103869215, LOC103869236, LOC103869371, LOC103869445, LOC103869489, LOC103869495, LOC103869530, LOC103869531, LOC103869648, LOC103869733, LOC103869952, LOC103869974, LOC103869975,
LOC103870126, LOC103870184, LOC103870223, LOC103870352, LOC103870375, LOC103870630, LOC103870651, LOC103870675, LOC103870732, LOC103870734, LOC103870876, LOC103870917, LOC103871065, LOC103871073, LOC103871192, LOC103871259, LOC103871266, LOC103871272, LOC103871301, LOC103871315, LOC103871326, LOC103871365, LOC103871591, LOC103871749, LOC103871895,
LOC103871919, LOC103872014, LOC103872035, LOC103872038, LOC103872047, LOC103872063, LOC103872066, LOC103872067, LOC103872129, LOC103872181, LOC103872208, LOC103872269, LOC103872284, LOC103872313, LOC103872377, LOC103872578, LOC103872634, LOC103872675, LOC103872768, LOC103872886, LOC103872887, LOC103872923, LOC103873076, LOC103873279, LOC103873485,
LOC103873494, LOC103873556, LOC103873585, LOC103873660, LOC103873760, LOC103873777, LOC103873791, LOC103873814, LOC103873820, LOC103873878, LOC103873938, LOC103874008, LOC103874225, LOC103874246, LOC103874304, LOC103874363, LOC103874472, LOC103874496, LOC103874534, LOC103874641, LOC103874661, LOC103874759, LOC103874830, LOC103874979, LOC103875005,
LOC103875043, LOC103875140, LOC103875142, LOC103875157, LOC103875164, LOC103875259, LOC103875293, LOC103875321, LOC103875346, LOC103875353, LOC103875413, LOC103875460, TRNAA-CGC, TRNAC-GCA, TRNAD-GUC, TRNAE-CUC, TRNAE-UUC, TRNAF-GAA, TRNAG-UCC, TRNAR-ACG, TRNAR-UCG, TRNAS-AGA, TRNAS-UGA

Regulon: LOC103870495 targets
